UTP and CTP dephosphorylation II in Pleurocladia lacustris
Subsystem of phaeogem Pleurocladia lacustris, a genome-scale metabolic model of Pleurocladia lacustris. It holds 3 reactions and 5 genes.

reaction | equation | compartment | EC | gene rule | PMID
CTPSYN-RXN: UTP:ammonia ligase(ADP-forming) | ATP + UTP + L-glutamine + H2O -> 2 H+ + ADP + phosphate + CTP + L-glutamate | cytosol | - | (P_lacustris_contig49_11195_1) or (P_lacustris_contig152_3479_1) or (P_lacustris_contig479_11052_1) or (P_lacustris_contig4_9975_1) | -
RXN-12200: ATP diphosphohydrolase (phosphate-forming) | 2 H2O + CTP -> 2 H+ + 2 phosphate + CMP | cytosol | - | P_lacustris_contig676_13365_1 | -
RXN-12199: UTP diphosphohydrolase | 2 H2O + UTP -> 2 H+ + 2 phosphate + UMP | cytosol | - | P_lacustris_contig676_13365_1 | -

Genes: P_lacustris_contig49_11195_1, P_lacustris_contig152_3479_1, P_lacustris_contig479_11052_1, P_lacustris_contig4_9975_1, P_lacustris_contig676_13365_1